FMN biosynthesis in Nitratifractor salsuginis DSM 16511

Class: Cofactor biosynthesis. Proteins placed by automatic annotation (unreviewed entries).

Sub-pathway: FMN from riboflavin (ATP route)
Step 1 of 1: riboflavin kinase (EC 2.7.1.26); FAD synthase (EC 2.7.7.2). Genes: Nitsa_1631 (E6X0U7)
  riboflavin + ATP = FMN + ADP + H(+) [RHEA:14357]
  FMN + ATP + H(+) = FAD + diphosphate [RHEA:17237]
